Fructose and mannose metabolism in Clostridium baratii str Sullivan
Subsystem of AGORA2 Clostridium baratii str Sullivan, a genome-scale metabolic model of Clostridium baratii str Sullivan, version 2.01. It holds 9 reactions and 10 genes.

1. D-Fructose 1-Phosphate D-Glyceraldehyde-3-Phosphate-Lyase, EC 4.1.2.13
   D-Fructose 1-phosphate ⇌ Dihydroxyacetone phosphate + D-Glyceraldehyde  (cytosol)
   Genes: U729_RS01015

2. L-fucose isomerase, EC 5.3.1.25
   L-fucose ⇌ L-fuculose  (cytosol)
   Genes: U729_RS01430

3. L-fuculokinase, EC 2.7.1.51
   ATP + L-fuculose → ADP + L-Fuculose 1-phosphate + H+  (cytosol)
   Genes: U729_RS01425

4. Hexokinase (D-Mannose:ATP), EC 2.7.1.1, 2.7.1.7
   ATP + D-Mannose → ADP + H+ + D-Mannose 6-phosphate  (cytosol)

5. Mannose-6-Phosphate Isomerase, EC 5.3.1.8
   D-Mannose 6-phosphate ⇌ D-Fructose 6-phosphate  (cytosol)
   Genes: U729_RS09930

6. Phosphomannomutase, EC 5.4.2.8
   D-Mannose 1-phosphate ⇌ D-Mannose 6-phosphate  (cytosol)
   Genes: U729_RS04575 or U729_RS14120

7. Hexokinase (D-Fructose:ATP), EC 2.7.1.1, 2.7.1.4
   ATP + D-Fructose → ADP + D-Fructose 6-phosphate + H+  (cytosol)
   Genes: U729_RS11505 or U729_RS10115

8. Mannose-1-Phosphate Guanylyltransferase (GDP), EC 2.7.7.22
   GDP + H+ + D-Mannose 1-phosphate → GDP-alpha-D-mannose(2-) + phosphate  (cytosol)
   Genes: U729_RS07150

9. Alpha-galactosidase (EC 3.2.1.22)
   H2O + mannotriose (beta-1,4) ⇌ D-Galactose + Melibiose  (cytosol)
   Genes: U729_RS11855